Pathway: Neuroactive ligand signaling - Pyrenophora tritici-repentis
KEGG pathway ptrr04082
Organism: Pyrenophora tritici-repentis (Eukaryotes > Fungi > Ascomycetes > Dothideomycetes)
Derived from the reference map by orthology, which does not show that the pathway is active here.
Class: Environmental Information Processing > Signaling molecules and interaction

Neuroactive ligand signaling is a process where receptors and ligands on the cell membrane initiate intracellular signaling pathways. It plays a crucial role in the development of various brain disorders.

[Interactions and regulation (reference wiring, genes placed by orthology)]
* 4-Aminobutanoate is linked to PtrM4_138070/PtrM4_082310 (relation type not given).
* 4-Aminobutanoate is linked to PtrM4_013640 (relation type not given).
* Glycine is linked to PtrM4_013640 (relation type not given).

[Genes]
* PtrM4_012280 (6340197): (RefSeq) hypothetical protein [K02677; EC 2.7.11.13]
* PtrM4_006990 (6340116): (RefSeq) SPS1, Serine-threonine protein kinase [K04345; EC 2.7.11.11]
* PtrM4_128670 (6347893): (RefSeq) SPS1, Serine-threonine protein kinase [K04345; EC 2.7.11.11]
* PtrM4_102930 (6344249): guanine nucleotide-binding protein G(I)/G(S)/G(T) subunit beta-1 [K04536]
* PtrM4_019440 (6339484): guanine nucleotide-binding protein G(i) subunit alpha [K04630]
* PtrM4_122820 (6343474): guanine nucleotide-binding protein G(i) subunit alpha [K04630]
* PtrM4_110160 (6343706): guanine nucleotide-binding protein G(i) subunit alpha [K04630]
* PtrM4_138070 (6346120): solute carrier family 6 (neurotransmitter transporter, GABA) member 1 [K05034]
* PtrM4_082310 (6346413): solute carrier family 6 (neurotransmitter transporter, GABA) member 1 [K05034]
* PtrM4_013640 (6338403): solute carrier family 32 (vesicular inhibitory amino acid transporter) [K15015]
